Photosynthesis > photophosphorylation > photosystem I > PS-I complex > component PsaN
Oryza brachyantha, MapMan bin assignment (PLAZA 5.0)

Identifier: 1.1.4.2.14
Parent bin: Photosynthesis > photophosphorylation > photosystem I > PS-I complex

Genes assigned to this bin (1):
- OB12G14980
